Organism: Mus musculus (translated from human by orthology)
Evidence: text mining, prediction, high-throughput screens or automatic expansion of pathway diagrams; not curated as such by hand

Text-mined or predicted regulation:
- Transcription factors without a cited paper, each regulates transcription of [this gene product]: Ets1, Stat1 [PAZAR, DoRothEA confidence D]; Gabpa [ENCODE-proximal]

Target: Wdr83os
Identifier: Q6ZWX0
Protein name: PAT complex subunit Asterix